Pathway: Pentose phosphate pathway - Plasmodium vivax
KEGG pathway pvx00030
Organism: Plasmodium vivax (Eukaryotes > Protists > Alveolates > Apicomplexans)
Projected from a reference pathway through KEGG orthologs, so not all of it need apply to this organism.
Class: Metabolism > Carbohydrate metabolism

The pentose phosphate pathway is a process of glucose turnover that produces NADPH as reducing equivalents and pentoses as essential parts of nucleotides. There are two different phases in the pathway. One is irreversible oxidative phase in which glucose-6P is converted to ribulose-5P by oxidative decarboxylation, and NADPH is generated. The other is reversible non-oxidative phase in which phosphorylated sugars are interconverted to generate xylulose-5P, ribulose-5P, and ribose-5P. Phosphoribosyl pyrophosphate (PRPP) formed from ribose-5P is an activated compound used in the biosynthesis of histidine and purine/pyrimidine nucleotides. This pathway map also shows the Entner-Doudoroff pathway where 6-P-gluconate is dehydrated and then cleaved into pyruvate and glyceraldehyde-3P.

Pentose phosphate pathway, oxidative phase, glucose-6P => ribulose-5P (module M00006, complete in this genome):
(1) beta-D-Glucose 6-phosphate => D-Glucono-1,5-lactone 6-phosphate. beta-D-Glucose 6-phosphate + NADP+ <=> D-Glucono-1,5-lactone 6-phosphate + NADPH + H+ (R02736, EC 1.1.1.363, 1.1.1.49). Catalysed by glucose-6-phosphate 1-dehydrogenase: PVX_117790. Alternatively: beta-D-Glucose 6-phosphate + NAD+ <=> D-Glucono-1,5-lactone 6-phosphate + NADH + H+ (R10907, EC 1.1.1.363). Catalysed by glucose-6-phosphate 1-dehydrogenase: PVX_117790.
(2) D-Glucono-1,5-lactone 6-phosphate => 6-Phospho-D-gluconate. D-Glucono-1,5-lactone 6-phosphate + H2O <=> 6-Phospho-D-gluconate (R02035, EC 3.1.1.31). Catalysed by 6-phosphogluconolactonase: PVX_117790.
(3) 6-Phospho-D-gluconate => D-Ribulose 5-phosphate. 6-Phospho-D-gluconate + NADP+ <=> D-Ribulose 5-phosphate + CO2 + NADPH + H+ (R01528, EC 1.1.1.44). Catalysed by 6-phosphogluconate dehydrogenase: PVX_117745. Alternatively: 6-Phospho-D-gluconate + NAD+ <=> D-Ribulose 5-phosphate + CO2 + NADH + H+ (R10221, EC 1.1.1.343). Catalysed by 6-phosphogluconate dehydrogenase: PVX_117745.

Pentose phosphate pathway (Pentose phosphate cycle) (module M00004, partly present):
(1) beta-D-Glucose 6-phosphate => D-Glucono-1,5-lactone 6-phosphate. Reaction R02736 (PVX_117790), as in step 1 of module M00006. Alternatively: Reaction R10907 (PVX_117790), as in step 1 of module M00006.
(2) D-Glucono-1,5-lactone 6-phosphate => 6-Phospho-D-gluconate. Reaction R02035 (PVX_117790), as in step 2 of module M00006.
(3) 6-Phospho-D-gluconate => D-Ribulose 5-phosphate. Reaction R01528 (PVX_117745), as in step 3 of module M00006. Alternatively: Reaction R10221 (PVX_117745), as in step 3 of module M00006.
(4) D-Ribulose 5-phosphate <=> D-Xylulose 5-phosphate (R01529, EC 5.1.3.1). Catalysed by ribulose-phosphate 3-epimerase: PVX_123635.
(5) From the product of step 3: D-Ribulose 5-phosphate <=> D-Ribose 5-phosphate. D-Ribose 5-phosphate <=> D-Ribulose 5-phosphate (R01056, EC 5.3.1.6). Catalysed by ribose 5-phosphate isomerase A: PVX_080515.
(6) D-Ribose 5-phosphate + D-Xylulose 5-phosphate <=> Sedoheptulose 7-phosphate + D-Glyceraldehyde 3-phosphate. Sedoheptulose 7-phosphate + D-Glyceraldehyde 3-phosphate <=> D-Ribose 5-phosphate + D-Xylulose 5-phosphate (R01641, EC 2.2.1.1). Catalysed by transketolase: PVX_113675.
(7) Sedoheptulose 7-phosphate + D-Glyceraldehyde 3-phosphate <=> D-Erythrose 4-phosphate + D-Fructose 6-phosphate. Reaction R08575. No gene is listed for this step.
(8) D-Erythrose 4-phosphate + D-Xylulose 5-phosphate <=> D-Fructose 6-phosphate + D-Glyceraldehyde 3-phosphate. D-Fructose 6-phosphate + D-Glyceraldehyde 3-phosphate <=> D-Erythrose 4-phosphate + D-Xylulose 5-phosphate (R01067, EC 2.2.1.1). Catalysed by transketolase: PVX_113675.
(9) D-Fructose 6-phosphate <=> alpha-D-Glucose 6-phosphate. alpha-D-Glucose 6-phosphate <=> D-Fructose 6-phosphate (R13199, EC 5.3.1.9). Catalysed by glucose-6-phosphate isomerase: PVX_084735.
(10) alpha-D-Glucose 6-phosphate <=> beta-D-Glucose 6-phosphate (R02739, EC 5.3.1.9). Catalysed by glucose-6-phosphate isomerase: PVX_084735.

Further reactions:
  D-Fructose 6-phosphate => D-Fructose 1,6-bisphosphate. ATP + D-Fructose 6-phosphate <=> ADP + D-Fructose 1,6-bisphosphate (R00756, EC 2.7.1.11). Catalysed by 6-phosphofructokinase: PVX_099200.
  D-Fructose 1,6-bisphosphate <=> D-Glyceraldehyde 3-phosphate. D-Fructose 1,6-bisphosphate <=> Glycerone phosphate + D-Glyceraldehyde 3-phosphate (R01068, EC 4.1.2.13). Catalysed by fructose-bisphosphate aldolase, class I: PVX_118255.
  D-Ribose 5-phosphate <=> 5-Phospho-alpha-D-ribose 1-diphosphate. ATP + D-Ribose 5-phosphate <=> AMP + 5-Phospho-alpha-D-ribose 1-diphosphate (R01049, EC 2.7.6.1). Catalysed by ribose-phosphate pyrophosphokinase: PVX_116490, PVX_116620.
  alpha-D-Glucose 6-phosphate <=> beta-D-Fructose 6-phosphate (R02740, EC 5.3.1.9). Catalysed by glucose-6-phosphate isomerase: PVX_084735.
  alpha-D-Ribose 1-phosphate <=> D-Ribose 5-phosphate (R01057, EC 5.4.2.2). Catalysed by phosphoglucomutase: PVX_094845.
  2-Deoxy-D-ribose 5-phosphate <=> D-Glyceraldehyde 3-phosphate. 2-Deoxy-D-ribose 5-phosphate <=> D-Glyceraldehyde 3-phosphate + Acetaldehyde (R01066, EC 4.1.2.4). Catalysed by deoxyribose-phosphate aldolase: PVX_001945.

Compounds on the reference map, across all species:
Pyruvate; D-Glucose; D-Fructose 6-phosphate; D-Ribose 5-phosphate; D-Glyceraldehyde 3-phosphate; 5-Phospho-alpha-D-ribose 1-diphosphate; D-Ribose; 3-Phospho-D-glycerate; D-Glucono-1,5-lactone; D-Ribulose 5-phosphate; 2-Dehydro-3-deoxy-D-gluconate; beta-D-Glucose; D-Xylulose 5-phosphate; D-Gluconic acid; D-Glycerate; D-Erythrose 4-phosphate; 6-Phospho-D-gluconate; D-Fructose 1,6-bisphosphate; D-Glyceraldehyde; alpha-D-Ribose 1-phosphate; 2-Phospho-D-glycerate; alpha-D-Glucose 6-phosphate; 2-Deoxy-D-ribose 1-phosphate; 2-Deoxy-D-ribose 5-phosphate; D-Ribose 1,5-bisphosphate; beta-D-Glucose 6-phosphate; D-Ribulose 1,5-bisphosphate; 6-Phospho-2-dehydro-D-gluconate; D-Glucono-1,5-lactone 6-phosphate; Deoxyribose; Sedoheptulose; 2-Amino-2-deoxy-D-gluconate; 2-Dehydro-3-deoxy-6-phospho-D-gluconate; Sedoheptulose 7-phosphate; D-arabino-Hex-3-ulose 6-phosphate; 2-Keto-D-gluconic acid; D-Glucosaminate-6-phosphate

Modules complete in this genome:
  PRPP biosynthesis, ribose-5P => PRPP (M00005)
  Pentose phosphate pathway, oxidative phase, glucose-6P => ribulose-5P (M00006)

Related pathways:
  Glycolysis / Gluconeogenesis; Pentose and glucuronate interconversions; Galactose metabolism; Purine metabolism; Pyrimidine metabolism; Glyoxylate and dicarboxylate metabolism; Vitamin B6 metabolism
